DTTP biosynthesis in Halococcoides cellulosivorans

Class: Pyrimidine metabolism. Proteins placed by automatic annotation (unreviewed entries).

Member: thymidylate synthase (FAD) (EC 2.1.1.148). Genes: thyX (HARCEL1_07165, A0A2R4X128)
  dUMP + (6R)-5,10-methylene-5,6,7,8-tetrahydrofolate + NADPH + H(+) = dTMP + (6S)-5,6,7,8-tetrahydrofolate + NADP(+) [RHEA:29043]
